Organism: Lentzea waywayandensis. Proteins placed by automatic annotation (unreviewed entries).

Sub-pathway: iminoaspartate from L-aspartate (oxidase route)
Step 1 of 1: L-aspartate oxidase (EC 1.4.3.16). Genes: SAMN04488564_105380 (A0A1I6ET08)
  L-aspartate + O2 = iminosuccinate + H2O2 [RHEA:25876]

Sub-pathway: nicotinate D-ribonucleotide from nicotinate
Step 1 of 1: nicotinate phosphoribosyltransferase (EC 6.3.4.21). Genes: SAMN04488564_106262 (A0A1I6EY56)
  5-phospho-alpha-D-ribose 1-diphosphate + nicotinate + ATP + H2O = nicotinate beta-D-ribonucleotide + ADP + phosphate + diphosphate [RHEA:36163]

Sub-pathway: quinolinate from L-kynurenine
Step 3 of 3: 3-hydroxyanthranilate 3,4-dioxygenase (EC 1.13.11.6). Genes: nbaC (SAMN04488564_102538, A0A1I6DGB3)
  3-hydroxyanthranilate + O2 = (2Z,4Z)-2-amino-3-carboxymuconate 6-semialdehyde [RHEA:17953]

Sub-pathway: nicotinate D-ribonucleotide from quinolinate
Step 1 of 1: nicotinate-nucleotide diphosphorylase (carboxylating) (EC 2.4.2.19). Genes: SAMN04488564_105379 (A0A1I6ET34)
  nicotinate beta-D-ribonucleotide + CO2 + diphosphate = quinolinate + 5-phospho-alpha-D-ribose 1-diphosphate + 2 H(+) [RHEA:12733]

Sub-pathway: deamido-NAD(+) from nicotinate D-ribonucleotide
Step 1 of 1: nicotinate-nucleotide adenylyltransferase (EC 2.7.7.18). Genes: nadD (SAMN04488564_11820, A0A1I6FH36)
  nicotinate beta-D-ribonucleotide + ATP + H(+) = deamido-NAD(+) + diphosphate [RHEA:22860]

Sub-pathway: NAD(+) from deamido-NAD(+) (L-Gln route)
Step 1 of 1: NAD(+) synthase (glutamine-hydrolyzing) (EC 6.3.5.1). Genes: nadE (SAMN04488564_1108, A0A1I6F9C0)
  deamido-NAD(+) + L-glutamine + ATP + H2O = L-glutamate + AMP + diphosphate + NAD(+) + H(+) [RHEA:24384]

Not placed at a step:
Other members. Genes: SAMN04488564_105381 (A0A1I6ET21)

Pathway: NAD(+) biosynthesis (cofactor biosynthesis) in Lentzea waywayandensis.
